Alanine, aspartate and glutamate metabolism - Corynebacterium kefirresidentii
KEGG pathway ckf00250
Organism: Corynebacterium kefirresidentii (Prokaryotes > Bacteria > Actinomycetota > Corynebacterium)
Genes are placed on KEGG's reference pathway by orthology. The organism may not use every step.
Class: Metabolism > Amino acid metabolism

GABA (gamma-Aminobutyrate) shunt (module M00027, partly present):
1) L-Glutamate => 4-Aminobutanoate. Reaction R00261. No gene is listed for this step.
2) 4-Aminobutanoate <=> Succinate semialdehyde. 4-Aminobutanoate + 2-Oxoglutarate <=> Succinate semialdehyde + L-Glutamate (R01648, EC 2.6.1.19). Catalysed by 4-aminobutyrate aminotransferase / (S)-3-amino-2-methylpropionate transaminase / 5-aminovalerate transaminase: gabT (I6I12_00485).
3) Succinate semialdehyde => Succinate. Succinate semialdehyde + NAD+ + H2O <=> Succinate + NADH + H+ (R00713, EC 1.2.1.16). Catalysed by succinate-semialdehyde dehydrogenase / glutarate-semialdehyde dehydrogenase: I6I12_01305, I6I12_01840, I6I12_02020, I6I12_04165. Alternatively: Succinate semialdehyde + NADP+ + H2O <=> Succinate + NADPH + H+ (R00714, EC 1.2.1.16, 1.2.1.79). Catalysed by succinate-semialdehyde dehydrogenase / glutarate-semialdehyde dehydrogenase: I6I12_01305, I6I12_01840, I6I12_02020, I6I12_04165.

Further reactions:
L-Glutamate <=> Ammonia + 2-Oxoglutarate. L-Glutamate + NADP+ + H2O <=> 2-Oxoglutarate + Ammonia + NADPH + H+ (R00248, EC 1.4.1.4). Catalysed by glutamate dehydrogenase (NADP+): gdhA (I6I12_05040).
L-Glutamate => L-Glutamine. ATP + L-Glutamate + Ammonia <=> ADP + Orthophosphate + L-Glutamine (R00253, EC 6.3.1.2). Catalysed by glutamine synthetase: I6I12_04405, glnA (I6I12_04470).
L-Glutamine => Ammonia + L-Glutamate. L-Glutamine + H2O <=> L-Glutamate + Ammonia (R00256, EC 3.5.1.2, 6.3.5.5). Catalysed by glutaminase: I6I12_03300; carbamoyl-phosphate synthase large subunit: carB (I6I12_06315); carbamoyl-phosphate synthase small subunit: carA (I6I12_06310); phosphoribosylformylglycinamidine synthase subunit PurQ / glutaminase: purQ (I6I12_02785).
L-Glutamine => Carbamoyl phosphate. 2 ATP + L-Glutamine + HCO3- + H2O <=> 2 ADP + Orthophosphate + L-Glutamate + Carbamoyl phosphate (R00575, EC 6.3.5.5). Catalysed by carbamoyl-phosphate synthase large subunit: carB; carbamoyl-phosphate synthase small subunit: carA.
L-Glutamine => D-Glucosamine 6-phosphate. L-Glutamine + D-Fructose 6-phosphate <=> L-Glutamate + D-Glucosamine 6-phosphate (R00768, EC 2.6.1.16). Catalysed by glutamine---fructose-6-phosphate transaminase (isomerizing): glmS (I6I12_10585).
L-Glutamine => 5-Phosphoribosylamine. 5-Phosphoribosylamine + Diphosphate + L-Glutamate <=> L-Glutamine + 5-Phospho-alpha-D-ribose 1-diphosphate + H2O (R01072, EC 2.4.2.14). Catalysed by amidophosphoribosyltransferase: I6I12_02840.
(S)-1-Pyrroline-5-carboxylate <=> L-Glutamate. (S)-1-Pyrroline-5-carboxylate + NAD+ + 2 H2O <=> L-Glutamate + NADH + H+ (R00707, EC 1.2.1.88). Catalysed by RHH-type transcriptional regulator, proline utilization regulon repressor / proline dehydrogenase / delta 1-pyrroline-5-carboxylate dehydrogenase: I6I12_02120.
(S)-1-Pyrroline-5-carboxylate <=> L-Glutamate. (S)-1-Pyrroline-5-carboxylate + NADP+ + 2 H2O <=> L-Glutamate + NADPH + H+ (R00708, EC 1.2.1.88). Catalysed by RHH-type transcriptional regulator, proline utilization regulon repressor / proline dehydrogenase / delta 1-pyrroline-5-carboxylate dehydrogenase: I6I12_02120.
L-Alanine <=> Pyruvate. L-Alanine + 2-Oxoglutarate <=> Pyruvate + L-Glutamate (R00258, EC 2.6.1.2). Catalysed by alanine-synthesizing transaminase: I6I12_01990.
Pyruvate => L-Alanine. L-Alanine + NAD+ + H2O <=> Pyruvate + Ammonia + NADH + H+ (R00396, EC 1.4.1.1). Catalysed by alanine dehydrogenase: ald (I6I12_03390).
L-Asparagine => L-Aspartate. L-Asparagine + H2O <=> L-Aspartate + Ammonia (R00485, EC 3.5.1.1). Catalysed by L-asparaginase: I6I12_02825, I6I12_04815.
L-Aspartate => Fumarate. L-Aspartate <=> Fumarate + Ammonia (R00490, EC 4.3.1.1). Catalysed by aspartate ammonia-lyase: aspA (I6I12_06680).
L-Aspartate => N6-(1,2-Dicarboxyethyl)-AMP. GTP + IMP + L-Aspartate <=> GDP + Orthophosphate + N6-(1,2-Dicarboxyethyl)-AMP (R01135, EC 6.3.4.4). Catalysed by adenylosuccinate synthase: I6I12_02250.
N6-(1,2-Dicarboxyethyl)-AMP => Fumarate. N6-(1,2-Dicarboxyethyl)-AMP <=> Fumarate + AMP (R01083, EC 4.3.2.2). Catalysed by adenylosuccinate lyase: I6I12_02755.
L-Aspartate => N-Carbamoyl-L-aspartate. Carbamoyl phosphate + L-Aspartate <=> Orthophosphate + N-Carbamoyl-L-aspartate (R01397, EC 2.1.3.2). Catalysed by aspartate carbamoyltransferase catalytic subunit: I6I12_06300.
L-Aspartate => N-(L-Arginino)succinate. ATP + L-Citrulline + L-Aspartate <=> AMP + Diphosphate + N-(L-Arginino)succinate (R01954, EC 6.3.4.5). Catalysed by argininosuccinate synthase: I6I12_07145.
N-(L-Arginino)succinate => Fumarate. N-(L-Arginino)succinate <=> Fumarate + L-Arginine (R01086, EC 4.3.2.1). Catalysed by argininosuccinate lyase: argH (I6I12_07140).
